Carbohydrate-active enzymes of one genome, by CAZy family (locus or protein name [GenBank protein]).
Glycoside Hydrolases (GH) in 55 proteins; GlycosylTransferases (GT) in 22 proteins; Carbohydrate Esterases (CE) in 2 proteins; Carbohydrate-Binding Modules (CBM) in 10 proteins

GH1
  NRBB57_1935 [AUD87924.1]
GH2
  NRBB57_1972 [AUD87961.1]
  NRBB57_0010 [AUD86063.1]
  NRBB57_1826 [AUD87815.1]
GH3
  NRBB57_0678 (fragment) [AUD86698.1]
  NRBB57_2180 (fragment) [AUD88160.1]
  NRBB57_1721 [AUD87712.1]
  NRBB57_0679 (fragment) [AUD86699.1]
GH5
  NRBB57_1717 [AUD87708.1]
  NRBB57_1434 [AUD87431.1]
GH13
  NRBB57_0336 (fragment) [AUD86365.1]
  NRBB57_0291 [AUD86321.1]
  NRBB57_0131 [AUD86167.1]
  NRBB57_0046 (fragment) [AUD86082.1]
  NRBB57_2136 [AUD88119.1]
  NRBB57_0518 [AUD86542.1]
  NRBB57_0868 [AUD86881.1]
  NRBB57_0045 (fragment) [AUD86081.1]
  NRBB57_0047 (fragment) [AUD86083.1]
  NRBB57_0139 [AUD86175.1]
  NRBB57_0146 [AUD86181.1]
GH13+CBM25+CBM41+CBM41+CBM48+GH13
  NRBB57_0152 [AUD86187.1]
GH18+CBM5
  NRBB57_0582 [AUD86604.1]
GH20
  NRBB57_1831 [AUD87820.1]
GH23
  NRBB57_1805 [AUD87794.1]
GH25
  NRBB57_2091 [AUD88078.1]
GH25+CBM50
  NRBB57_0733 [AUD86752.1]
GH31
  NRBB57_0042 [AUD86078.1]
GH32
  NRBB57_1609 [AUD87604.1]
  NRBB57_0040 [AUD86076.1]
GH33
  NRBB57_0189 [AUD86224.1]
GH36
  NRBB57_2141 [AUD88124.1]
  NRBB57_0280 [AUD86310.1]
GH38
  NRBB57_1439 [AUD87436.1]
  NRBB57_1438 [AUD87435.1]
GH42
  NRBB57_0490 [AUD86514.1]
  NRBB57_0400 [AUD86426.1]
GH43
  NRBB57_2103 (fragment) [AUD88090.1]
GH53+CBM61
  NRBB57_0402 [AUD86428.1]
GH65
  NRBB57_1975 [AUD87964.1]
GH77
  NRBB57_1930 [AUD87919.1]
  NRBB57_0145 [AUD86180.1]
GH95
  NRBB57_1578 [AUD87574.1]
GH112
  NRBB57_1861 [AUD87850.1]
GH125
  NRBB57_1426 [AUD87423.1]
GH127
  NRBB57_0248 (fragment) [AUD86279.1]
  NRBB57_0249 (fragment) [AUD86280.1]
GH129
  NRBB57_0947 [AUD86960.1]
GH172
  NRBB57_0054 [AUD86090.1]
GH176
  NRBB57_2061 [AUD88048.1]
GH184
  NRBB57_0886 [AUD86899.1]
GHnc
  NRBB57_0436 [AUD86461.1]
GT2
  NRBB57_1785 [AUD87775.1]
  NRBB57_2173 [AUD88155.1]
  NRBB57_0235 [AUD86266.1]
  NRBB57_1783 [AUD87773.1]
  NRBB57_2085 (fragment) [AUD88072.1]
  NRBB57_1612 [AUD87607.1]
  NRBB57_2077 [AUD88064.1]
  NRBB57_2090 [AUD88077.1]
  NRBB57_0112 [AUD86148.1]
  NRBB57_0581 [AUD86603.1]
GT4
  NRBB57_0949 [AUD86962.1]
  NRBB57_0555 [AUD86579.1]
  NRBB57_0068 [AUD86104.1]
  NRBB57_2081 [AUD88068.1]
GT28
  NRBB57_1547 [AUD87543.1]
GT35
  NRBB57_0848 (fragment) [AUD86862.1]
  NRBB57_0088 [AUD86124.1]
GT51
  NRBB57_0447 [AUD86472.1]
  NRBB57_0195 [AUD86229.1]
GT119
  NRBB57_1548 [AUD87544.1]
  NRBB57_0098 [AUD86134.1]
GTnc
  NRBB57_0699 [AUD86719.1]
CE9
  NRBB57_1537 [AUD87533.1]
  NRBB57_0849 [AUD86863.1]
CBM48+GH13
  NRBB57_0723 [AUD86743.1]
  NRBB57_0706 [AUD86726.1]
  NRBB57_1927 [AUD87916.1]
CBM50
  NRBB57_1560 [AUD87556.1]

The entry described above is Bifidobacterium breve NRBB57.